# Quorum sensing - Sphingomonas paucimobilis
KEGG pathway spau02024
Organism: Sphingomonas paucimobilis (Prokaryotes > Bacteria > Alphaproteobacteria > Sphingomonas)
Genes are placed on KEGG's reference pathway by orthology. The organism may not use every step.
Class: Cellular Processes > Cellular community - prokaryotes

[Genes]
  DRN02_003425: RNA chaperone Hfq [K03666]
  trpE (DRN02_005640): anthranilate synthase component I [K01657; EC 4.1.3.27]
  DRN02_005650: aminodeoxychorismate/anthranilate synthase component II [K01658; EC 4.1.3.27]
  DRN02_018640: 3-deoxy-7-phosphoheptulonate synthase class II [K01626; EC 2.5.1.54]
  DRN02_000545: response regulator transcription factor [K07667]
  DRN02_015895: LuxR family transcriptional regulator [K18098]
  trbB (DRN02_000250): P-type conjugative transfer ATPase TrbB [K20527; EC 7.4.2.8]
  trbB (DRN02_004645): P-type conjugative transfer ATPase TrbB [K20527; EC 7.4.2.8]
  trbB (DRN02_010795): P-type conjugative transfer ATPase TrbB [K20527; EC 7.4.2.8]
  DRN02_000245: conjugal transfer protein TrbC [K20528]
  DRN02_004650: conjugal transfer protein TrbC [K20528]
  DRN02_010800: conjugal transfer protein TrbC [K20528]
  DRN02_000240: conjugal transfer protein [K20529]
  DRN02_004655: conjugal transfer protein [K20529]
  DRN02_010805: conjugal transfer protein [K20529]
  DRN02_000235: conjugal transfer protein TrbE [K20530; EC 7.4.2.8]
  DRN02_004660: conjugal transfer protein TrbE [K20530; EC 7.4.2.8]
  DRN02_010810: conjugal transfer protein TrbE [K20530; EC 7.4.2.8]
  trbJ (DRN02_000230): P-type conjugative transfer protein TrbJ [K20266]
  trbJ (DRN02_004665): P-type conjugative transfer protein TrbJ [K20266]
  trbJ (DRN02_010815): P-type conjugative transfer protein TrbJ [K20266]
  trbL (DRN02_000220): P-type conjugative transfer protein TrbL [K07344]
  trbL (DRN02_004675): P-type conjugative transfer protein TrbL [K07344]
  trbL (DRN02_010825): P-type conjugative transfer protein TrbL [K07344]
  DRN02_000215: conjugal transfer protein TrbF [K20531]
  DRN02_004680: conjugal transfer protein TrbF [K20531]
  DRN02_010830: conjugal transfer protein TrbF [K20531]
  trbG (DRN02_000210): P-type conjugative transfer protein TrbG [K20532]
  trbG (DRN02_004685): P-type conjugative transfer protein TrbG [K20532]
  trbG (DRN02_010835): P-type conjugative transfer protein TrbG [K20532]
  DRN02_000205: TrbI/VirB10 family protein [K20533]
  DRN02_004690: TrbI/VirB10 family protein [K20533]
  DRN02_010840: TrbI/VirB10 family protein [K20533]
  DRN02_007370: enoyl-CoA hydratase [K13816]
  DRN02_007310: BapA prefix-like domain-containing protein [K20276]
  DRN02_006240: long-chain fatty acid--CoA ligase [K01897; EC 6.2.1.3]
  DRN02_010200: long-chain fatty acid--CoA ligase [K01897; EC 6.2.1.3]
  DRN02_004110: transcriptional repressor [K09823]
  ribA (DRN02_012940): GTP cyclohydrolase II [K01497; EC 3.5.4.25]
  ribD (DRN02_013650): bifunctional diaminohydroxyphosphoribosylaminopyrimidine deaminase/5-amino-6-(5-phosphoribosylamino)uracil reductase RibD [K11752; EC 3.5.4.26, 1.1.1.193]
  DRN02_004980: DMT family transporter [K09936]
  DRN02_005380: efflux RND transporter periplasmic adaptor subunit [K18306]
  DRN02_005385: multidrug efflux protein [K18307]
  DRN02_002825: efflux transporter outer membrane subunit [K18139]
  DRN02_004795: efflux transporter outer membrane subunit [K18139]
  DRN02_008425: efflux transporter outer membrane subunit [K18139]
  DRN02_010775: efflux transporter outer membrane subunit [K18139]
  DRN02_015205: efflux transporter outer membrane subunit [K18139]
  DRN02_015315: efflux transporter outer membrane subunit [K18139]
  DRN02_001245: ABC transporter substrate-binding protein [K02035]
  yidC (DRN02_000400): membrane protein insertase YidC [K03217]
  secE (DRN02_015930): preprotein translocase subunit SecE [K03073]
  secG (DRN02_001905): preprotein translocase subunit SecG [K03075]
  secY (DRN02_009015): preprotein translocase subunit SecY [K03076]
  yajC (DRN02_016850): preprotein translocase subunit YajC [K03210]
  secA (DRN02_005465): preprotein translocase subunit SecA [K03070; EC 7.4.2.8]
  ftsY (DRN02_006405): signal recognition particle-docking protein FtsY [K03110]
  secB (DRN02_000025): protein-export chaperone SecB [K03071]
  DRN02_006385: signal recognition particle protein [K03106; EC 3.6.5.4]
  DRN02_000510: phospholipase C, phosphocholine-specific [K01114; EC 3.1.4.3]
